MUC-GLYCAN DEG in Candidatus Gallimonas intestinavium
Subsystem of SRR22360817_bin.21 (ParkinsonLab/Chicken_microbiome), a genome-scale metabolic model of Candidatus Gallimonas intestinavium. It holds 41 reactions and 3 genes.

1. chitobiose N-acetylglucosaminohydrolase, EC 3.2.1.52, 3.2.1.29, 3.2.1.30
   H2O + Chitobiose → 2 N-Acetyl-D-glucosamine  (cytosol)
   Genes: k141_208694_15609_17393

2. Galactosylglycerol galactohydrolase, EC 3.2.1.22
   H2O + Galactosylglycerol → Glycerol + Galactose  (cytosol)
   Genes: k141_62504_7487_9457

3. 3-O-alpha-D-Galactosyl-1D-myo-inositol galactohydrolase, EC 3.2.1.22
   H2O + Galactinol → Galactose + L-Inositol  (cytosol)
   Genes: k141_62504_7487_9457

4. Epimelibiose galactohydrolase, EC 3.2.1.22
   H2O + Epimelibiose → Galactose + D-Mannose  (cytosol)
   Genes: k141_62504_7487_9457

5. Melibiitol galactohydrolase, EC 3.2.1.22
   H2O + Melibiitol → Galactose + Sorbitol  (cytosol)
   Genes: k141_62504_7487_9457

6. beta-D-Galactosyl-1,4-beta-D-glucosylceramide N-acetylhexosaminohydrolase, EC 3.2.1.52, 3.2.1.29, 3.2.1.30
   H2O + GA2 → N-Acetyl-D-chondrosamine + LacCer  (cytosol)
   Genes: k141_208694_15609_17393

7. a-galactosidase (stachyose), EC 3.2.1.22
   H2O + Stachyose → Galactose + Melitose  (cytosol)
   Genes: k141_62504_7487_9457

8. Raffinose galactohydrolase, EC 3.2.1.22
   H2O + Melitose → Sucrose + Galactose  (cytosol)
   Genes: k141_62504_7487_9457

9. Raffinose galactohydrolase, EC 3.2.1.22
   H2O + Melitose → Sucrose + beta D-Galactose  (cytosol)
   Genes: k141_62504_7487_9457

10. Raffinose galactohydrolase, EC 3.2.1.22
   H2O + Melitose → Sucrose + alpha-D-Galactose  (cytosol)
   Genes: k141_62504_7487_9457

11. alpha-galactosidase, putative / melibiase, putative / alpha-D-galactoside galactohydrolase, putative, EC 3.2.1.22
   H2O + Digalactosylceramide ⇌ Galactose + Cerebroside  (cytosol)
   Genes: k141_62504_7487_9457

12. alpha-galactosidase, putative / melibiase, putative / alpha-D-galactoside galactohydrolase, putative, EC 3.2.1.22
   H2O + DGDG ⇌ Galactose + MGDG  (cytosol)
   Genes: k141_62504_7487_9457

13. Trihexosylceramide N-acetylhexosaminohydrolase, EC 3.2.1.52, 3.2.1.29, 3.2.1.30
   H2O + Globoside → N-Acetyl-D-chondrosamine + Trihexosylceramide  (cytosol)
   Genes: k141_208694_15609_17393

14. rxn03838, EC 3.2.1.22
   H2O + Manninotriose → Melibiose + Galactose  (cytosol)
   Genes: k141_62504_7487_9457

15. melibiose galactohydrolase, EC 3.2.1.22
   H2O + Melibiose → D-Glucose + Galactose  (cytosol)
   Genes: k141_62504_7487_9457

16. alpha-D-galactosidase, EC 3.2.1.22
   H2O + Melibiose → beta-D-Glucose + alpha-D-Galactose  (cytosol)
   Genes: k141_62504_7487_9457

17. melibiose galactohydrolase, EC 3.2.1.22
   H2O + Melibiose → ALPHA-D-GLUCOSE + alpha-D-Galactose  (cytosol)
   Genes: k141_62504_7487_9457

18. N-Acetyl-D-galactosaminyl-(N-acetylneuraminyl)-D-galactosyl-D- glucosylceramide N-acetylhexosaminohydrolase, EC 3.2.1.52, 3.2.1.29, 3.2.1.30
   H2O + GM2 → N-Acetyl-D-chondrosamine + GM3  (cytosol)
   Genes: k141_208694_15609_17393

19. Digalactosylceramide galactohydrolase, EC 3.2.1.22
   H2O + Digalactosylceramide → Galactose + Cerebroside  (cytosol)
   Genes: k141_62504_7487_9457

20. Digalactosyl-diacylglycerol galactohydrolase, EC 3.2.1.22
   H2O + DGDG → Galactose + MGDG  (cytosol)
   Genes: k141_62504_7487_9457

21. chitobiose N-acetylglucosaminohydrolase, EC 3.2.1.52, 3.2.1.29, 3.2.1.30
   H2O + Chitobiose → 2 N-Acetyl-beta-D-glucosamine  (cytosol)
   Genes: k141_208694_15609_17393

22. Galactosylglycerol galactohydrolase, EC 3.2.1.22
   H2O + Galactosylglycerol → Glycerol + beta D-Galactose  (cytosol)
   Genes: k141_62504_7487_9457

23. Galactosylglycerol galactohydrolase, EC 3.2.1.22
   H2O + Galactosylglycerol → Glycerol + alpha-D-Galactose  (cytosol)
   Genes: k141_62504_7487_9457

24. 1-alpha-D-Galactosyl-myo-inositol galactohydrolase, EC 3.2.1.22
   H2O + Galactinol → L-Inositol + beta D-Galactose  (cytosol)
   Genes: k141_62504_7487_9457

25. 1-alpha-D-Galactosyl-myo-inositol galactohydrolase, EC 3.2.1.22
   H2O + Galactinol → L-Inositol + alpha-D-Galactose  (cytosol)
   Genes: k141_62504_7487_9457

26. Epimelibiose galactohydrolase, EC 3.2.1.22
   H2O + Epimelibiose → alpha-D-Galactose + ALPHA-D-MANNOSE  (cytosol)
   Genes: k141_62504_7487_9457

27. Melibiitol galactohydrolase, EC 3.2.1.22
   H2O + Melibiitol → Sorbitol + beta D-Galactose  (cytosol)
   Genes: k141_62504_7487_9457

28. Melibiitol galactohydrolase, EC 3.2.1.22
   H2O + Melibiitol → Sorbitol + alpha-D-Galactose  (cytosol)
   Genes: k141_62504_7487_9457

29. beta-D-Galactosyl-1,4-beta-D-glucosylceramide N-acetylhexosaminohydrolase, EC 3.2.1.52, 3.2.1.29, 3.2.1.30
   H2O + GA2 → LacCer + N-Acetyl-beta-D-galactosamine  (cytosol)
   Genes: k141_208694_15609_17393

30. R03634, EC 3.2.1.22
   H2O + Stachyose → Melitose + beta D-Galactose  (cytosol)
   Genes: k141_62504_7487_9457

31. R03634, EC 3.2.1.22
   H2O + Stachyose → Melitose + alpha-D-Galactose  (cytosol)
   Genes: k141_62504_7487_9457

32. Digalactosylceramide galactohydrolase, EC 3.2.1.22
   H2O + Digalactosylceramide → Cerebroside + beta D-Galactose  (cytosol)
   Genes: k141_62504_7487_9457

33. Digalactosylceramide galactohydrolase, EC 3.2.1.22
   H2O + Digalactosylceramide → Cerebroside + alpha-D-Galactose  (cytosol)
   Genes: k141_62504_7487_9457

34. Trihexosylceramide N-acetylhexosaminohydrolase, EC 3.2.1.52, 3.2.1.29, 3.2.1.30
   H2O + Globoside → Trihexosylceramide + N-Acetyl-beta-D-galactosamine  (cytosol)
   Genes: k141_208694_15609_17393

35. Digalactosyl-diacylglycerol galactohydrolase, EC 3.2.1.22
   H2O + 2,3-Di-O-acyl-1-O-(6-O-alpha-D-galactosyl-beta-D-galactosyl)-D- glycerol → MGDG + beta D-Galactose  (cytosol)
   Genes: k141_62504_7487_9457

36. Digalactosyl-diacylglycerol galactohydrolase, EC 3.2.1.22
   H2O + 2,3-Di-O-acyl-1-O-(6-O-alpha-D-galactosyl-beta-D-galactosyl)-D- glycerol → MGDG + alpha-D-Galactose  (cytosol)
   Genes: k141_62504_7487_9457

37. N-Acetyl-D-galactosaminyl-(N-acetylneuraminyl)-D-galactosyl-D- glucosylceramide N-acetylhexosaminohydrolase, EC 3.2.1.52, 3.2.1.29, 3.2.1.30
   H2O + GM2 → GM3 + N-Acetyl-beta-D-galactosamine  (cytosol)
   Genes: k141_208694_15609_17393

38. R05549, EC 3.2.1.22
   H2O + Manninotriose → Melibiose + alpha-D-Galactose  (cytosol)
   Genes: k141_62504_7487_9457

39. N-acetylglucosaminidase, extracellular, EC 3.2.1.49
   H2O + N-Acetyl-beta-D-glucosaminyl-1,6-(N-acetyl-beta-D-glucosaminyl-1,3)- N-acetyl-D-galactosaminyl-R → N-Acetyl-beta-D-glucosaminyl-1,3-N-acetyl-D-galactosaminyl-R + N-Acetyl-D-glucosamine  (extracellular space)
   Genes: k141_140262_6440_7630

40. N-acetylglucosaminidase, extracellular, EC 3.2.1.49
   H2O + N-Acetyl-beta-D-glucosaminyl-1,3-N-acetyl-D-galactosaminyl-R → N-Acetyl-D-glucosamine + -[GalNAc(alpha1->O)]Ser-  (extracellular space)
   Genes: k141_140262_6440_7630

41. N-acetylglucosaminidase, extracellular, EC 3.2.1.49
   H2O + -[GalNAc(alpha1->O)]Ser- → N-Acetyl-D-chondrosamine + Protein-Linked Serine Or Threonine Residue (O-Glycosylation Site)-e0  (extracellular space)
   Genes: k141_140262_6440_7630